Nicotinate and nicotinamide metabolism - Humibacter ginsenosidimutans
KEGG pathway huw00760
Organism: Humibacter ginsenosidimutans (Prokaryotes > Bacteria > Actinomycetota > Humibacter)
Derived from the reference map by orthology, which does not show that the pathway is active here.
Only part of this genome's gene assignments is listed here.
Class: Metabolism > Metabolism of cofactors and vitamins

[NAD biosynthesis, aspartate => quinolinate => NAD (module M00115, complete in this genome)]
1. L-Aspartate => Iminoaspartate. L-Aspartate + Oxygen <=> Iminoaspartate + Hydrogen peroxide (R00481, EC 1.4.3.16). Catalysed by L-aspartate oxidase: nadB (FPZ11_06095).
2. Iminoaspartate => Quinolinate. Quinolinate + 2 H2O + Orthophosphate <=> Iminoaspartate + Glycerone phosphate (R04292, EC 2.5.1.72). Catalysed by quinolinate synthase: nadA (FPZ11_06090).
3. Quinolinate => Nicotinate D-ribonucleotide. Nicotinate D-ribonucleotide + Diphosphate + CO2 <=> Quinolinate + 5-Phospho-alpha-D-ribose 1-diphosphate (R03348, EC 2.4.2.19). Catalysed by nicotinate-nucleotide pyrophosphorylase (carboxylating): FPZ11_06100.
4. Nicotinate D-ribonucleotide <=> Deamino-NAD+. ATP + Nicotinate D-ribonucleotide <=> Diphosphate + Deamino-NAD+ (R03005, EC 2.7.7.18). Catalysed by nicotinate-nucleotide adenylyltransferase: FPZ11_03630.
5. Deamino-NAD+ => NAD+. ATP + Deamino-NAD+ + Ammonia <=> AMP + Diphosphate + NAD+ (R00189, EC 6.3.1.5). Catalysed by NAD+ synthase: nadE (FPZ11_03930).

[Further reactions]
* Succinate semialdehyde => Succinate. Succinate semialdehyde + NAD+ + H2O <=> Succinate + NADH + H+ (R00713, EC 1.2.1.16). Catalysed by succinate-semialdehyde dehydrogenase / glutarate-semialdehyde dehydrogenase: FPZ11_15460, FPZ11_16540, FPZ11_17710.
* Succinate semialdehyde => Succinate. Succinate semialdehyde + NADP+ + H2O <=> Succinate + NADPH + H+ (R00714, EC 1.2.1.16, 1.2.1.79). Catalysed by succinate-semialdehyde dehydrogenase / glutarate-semialdehyde dehydrogenase: FPZ11_15460, FPZ11_16540, FPZ11_17710.
* Nicotinate D-ribonucleotide <=> Nicotinate. Nicotinate D-ribonucleotide + Diphosphate + ADP + Orthophosphate <=> Nicotinate + 5-Phospho-alpha-D-ribose 1-diphosphate + ATP + H2O + H+ (R01724, EC 6.3.4.21). Catalysed by nicotinate phosphoribosyltransferase: FPZ11_05515.
* Nicotinate D-ribonucleotide => Nicotinate D-ribonucleoside. Nicotinate D-ribonucleotide + H2O <=> Nicotinate D-ribonucleoside + Orthophosphate (R03346, EC 3.1.3.5). Catalysed by 5'-nucleotidase: FPZ11_11320.
* Nicotinate D-ribonucleoside <=> Nicotinate. Nicotinate D-ribonucleoside + Orthophosphate <=> Nicotinate + alpha-D-Ribose 1-phosphate + H+ (R02295, EC 2.4.2.1). Catalysed by purine-nucleoside phosphorylase: FPZ11_18055; purine-nucleoside phosphorylase: FPZ11_13045.
* Deamino-NAD+ => Nicotinate D-ribonucleotide. Deamino-NAD+ + H2O <=> AMP + Nicotinate D-ribonucleotide (R03004, EC 3.6.1.22). Catalysed by NAD+ diphosphatase: nudC (FPZ11_05880).
* Nicotinamide => Nicotinate. Nicotinamide + H2O <=> Nicotinate + Ammonia (R01268, EC 3.5.1.19). Catalysed by nicotinamidase/pyrazinamidase: FPZ11_07310.
* NAD+ => Nicotinamide D-ribonucleotide. NAD+ + H2O <=> AMP + Nicotinamide D-ribonucleotide (R00103, EC 3.6.1.22). Catalysed by NAD+ diphosphatase: nudC.
* Nicotinamide D-ribonucleotide <=> NAD+. ATP + Nicotinamide D-ribonucleotide <=> Diphosphate + NAD+ (R00137, EC 2.7.7.18). Catalysed by nicotinate-nucleotide adenylyltransferase: FPZ11_03630.
* NAD+ <=> NADP+. NADPH + NAD+ + H+ <=> NADP+ + NADH + H+ (R13176, EC 7.1.1.1). Catalysed by proton-translocating NAD(P)+ transhydrogenase subunit alpha: FPZ11_01225; proton-translocating NAD(P)+ transhydrogenase subunit beta: pntB (FPZ11_01220).
* Nicotinamide D-ribonucleotide => Nicotinate D-ribonucleotide. Nicotinamide D-ribonucleotide + H2O <=> Nicotinate D-ribonucleotide + Ammonia (R02322, EC 3.5.1.42). Catalysed by nicotinamide-nucleotide amidase: FPZ11_00665.
* Nicotinamide D-ribonucleotide => Nicotinamide-beta-riboside. Nicotinamide D-ribonucleotide + H2O <=> Nicotinamide-beta-riboside + Orthophosphate (R02323, EC 3.1.3.5). Catalysed by 5'-nucleotidase: FPZ11_11320.
* Nicotinamide-beta-riboside <=> Nicotinamide. Nicotinamide-beta-riboside + Orthophosphate <=> Nicotinamide + alpha-D-Ribose 1-phosphate (R02294, EC 2.4.2.1). Catalysed by purine-nucleoside phosphorylase: FPZ11_18055; purine-nucleoside phosphorylase: FPZ11_13045.

[Modules complete in this genome]
* NAD biosynthesis, aspartate => quinolinate => NAD (M00115)
